Pentose phosphate pathway in Ureibacillus sinduriensis BLB-1 = JCM 15800

Class: Carbohydrate degradation. Proteins placed by automatic annotation (unreviewed entries).

Sub-pathway: D-glyceraldehyde 3-phosphate and beta-D-fructose 6-phosphate from D-ribose 5-phosphate and D-xylulose 5-phosphate (non-oxidative stage)
Step 2 of 3: transaldolase (EC 2.2.1.2). Genes: tal (CD33_08950, A0A0A3HTP2)
  D-sedoheptulose 7-phosphate + D-glyceraldehyde 3-phosphate = D-erythrose 4-phosphate + beta-D-fructose 6-phosphate [RHEA:17053]
